Organism: Loktanella atrilutea. Proteins placed by automatic annotation (unreviewed entries).

Member: apolipoprotein N-acyltransferase (EC 2.3.1.269). Genes: lnt (SAMN05444339_106115, A0A1M5BQ25)
  N-terminal S-1,2-diacyl-sn-glyceryl-L-cysteinyl-[lipoprotein] + a glycerophospholipid = N-acyl-S-1,2-diacyl-sn-glyceryl-L-cysteinyl-[lipoprotein] + a 2-acyl-sn-glycero-3-phospholipid + H(+) [RHEA:48228]

Pathway: lipoprotein biosynthesis (N-acyl transfer) (protein modification) in Loktanella atrilutea.
